Organism: Massilia yuzhufengensis. Proteins placed by automatic annotation (unreviewed entries).

Sub-pathway: GMP from XMP (L-Gln route)
Step 1 of 1: GMP synthase (glutamine-hydrolyzing) (EC 6.3.5.2). Genes: guaA (SAMN05216204_10664, A0A1I1J3X0)
  XMP + L-glutamine + ATP + H2O = GMP + L-glutamate + AMP + diphosphate + 2 H(+) [RHEA:11680]

Pathway: GMP biosynthesis (purine metabolism) in Massilia yuzhufengensis.
